EMBL GEMs Paenibacillus swuensis DY6: Citric Acid Cycle
Organism: Paenibacillus swuensis DY6
13 reactions and 15 genes.
The model file names no subsystems; reactions are grouped by the subsystem or pathway that their identifiers have in BiGG, VMH, KEGG or MetaCyc, so a group may be only a fragment of its pathway.

- Fumarate + H2O <=> L-Malate in the cytosol. Fumarase (EC 4.2.1.2), encoded by WP_068606891.1 or WP_068610276.1.
- L-Malate + NAD+ <=> H+ + NADH + Oxaloacetate in the cytosol. Malate dehydrogenase (EC 1.1.1.37), encoded by WP_068610288.1.
- Acetyl-CoA + H2O + Oxaloacetate => Citrate + CoA + H+ in the cytosol. Citrate synthase (EC 2.3.3.3), encoded by WP_068610293.1.
- ATP + Citrate + CoA => Acetyl-CoA + ADP + Oxaloacetate + Phosphate in the cytosol. ATP-Citrate lyase (EC 4.1.3.6), no gene assigned.
- Citrate <=> Isocitrate in the cytosol. Aconitase (EC 4.2.1.3), encoded by WP_068604048.1.
- Cis-Aconitate + H2O <=> Isocitrate in the cytosol. Aconitase (half-reaction B, Isocitrate hydro-lyase) (EC 4.2.1.3), encoded by WP_068604048.1.
- Isocitrate + NADP+ <=> 2-Oxoglutarate + CO2 + NADPH in the cytosol. Isocitrate dehydrogenase (NADP) (EC 1.1.1.42), encoded by WP_068610291.1.
- 2-Oxoglutarate + CoA + NAD+ => CO2 + NADH + Succinyl-CoA in the cytosol. 2-Oxogluterate dehydrogenase (EC 2.3.1.61), encoded by WP_068606879.1 and WP_068606881.1 and WP_068608873.1.
- ATP + CoA + Succinate <=> ADP + Phosphate + Succinyl-CoA in the cytosol. Succinyl-CoA synthetase (ADP-forming) (EC 6.2.1.5), encoded by WP_068608306.1 and WP_068608309.1.
- Citrate <=> Cis-Aconitate + H2O in the cytosol. Aconitase (half-reaction A, Citrate hydro-lyase) (EC 4.2.1.3), encoded by WP_068604048.1.
- L-Malate + Ubiquinone-8 => Oxaloacetate + Ubiquinol-8 in the cytosol. Malate dehydrogenase (ubiquinone 8 as acceptor), encoded by WP_068608728.1.
- L-Malate + Menaquinone 8 => Menaquinol 8 + Oxaloacetate in the cytosol. Malate dehydrogenase (menaquinone 8 as acceptor), encoded by WP_068608728.1.
- FADH2 + Fumarate => FAD + Succinate in the cytosol. Succinate dehydrogenase (EC 1.3.5.1), encoded by WP_068605626.1 and WP_068605628.1 and WP_068605630.1.